Organism: Spirodela polyrhiza
Source: MapMan bin assignment (PLAZA 5.0)

Genes assigned to this bin (2):
- Spipo4G0083400
- Spipo9G0049000

MapMan bin: Phytohormone action > ethylene > perception and signal transduction > signal modulator (ARGOS)
Identifier: 11.5.2.4
Parent bin: Phytohormone action > ethylene > perception and signal transduction
